MapMan bin: Protein translocation > nucleus > nucleocytoplasmic transport
Species: Sequoiadendron giganteum
Database: MapMan bin assignment (PLAZA 5.0)
Identifier: 23.5.1
Parent bin: Protein translocation > nucleus
Child terms with annotated genes: Protein translocation > nucleus > nucleocytoplasmic transport > nuclear pore complex (NPC) (44); Protein translocation > nucleus > nucleocytoplasmic transport > cargo receptor activities (35); Protein translocation > nucleus > nucleocytoplasmic transport > Ran-activating protein (Ran-GAP) (7); Protein translocation > nucleus > nucleocytoplasmic transport > Ran-activation accessory protein (RanBP1) (3); Protein translocation > nucleus > nucleocytoplasmic transport > RanGDP-specific nuclear import factor (NTF2) (4)

Protein translocation > nucleus > nucleocytoplasmic transport > nuclear pore complex (NPC) (44):
SEGI_08839, SEGI_07180, SEGI_00916, SEGI_27502, SEGI_29251, SEGI_33727, SEGI_38355, SEGI_35888, SEGI_13107, SEGI_33810, SEGI_05170, SEGI_21213, SEGI_12334, SEGI_22139, SEGI_38606, SEGI_30019, SEGI_22488, SEGI_09192, SEGI_28014, SEGI_19244, SEGI_27786, SEGI_13855, SEGI_30692, SEGI_40098, SEGI_07920,
SEGI_27471, SEGI_22413, SEGI_08614, SEGI_23869, SEGI_11499, SEGI_39159, SEGI_22669, SEGI_18885, SEGI_39894, SEGI_12909, SEGI_12765, SEGI_36052, SEGI_41216, SEGI_19146, SEGI_02359, SEGI_09258, SEGI_38311, SEGI_21815, SEGI_02716

Protein translocation > nucleus > nucleocytoplasmic transport > cargo receptor activities (35):
SEGI_02393, SEGI_02691, SEGI_19015, SEGI_34980, SEGI_15683, SEGI_20378, SEGI_37762, SEGI_08288, SEGI_15773, SEGI_08890, SEGI_02774, SEGI_02600, SEGI_10469, SEGI_03983, SEGI_16247, SEGI_19417, SEGI_13199, SEGI_15367, SEGI_35789, SEGI_36637, SEGI_16409, SEGI_41183, SEGI_36563, SEGI_03472, SEGI_31727,
SEGI_13623, SEGI_37023, SEGI_27586, SEGI_31090, SEGI_25654, SEGI_07298, SEGI_27821, SEGI_41093, SEGI_22518, SEGI_12024

Protein translocation > nucleus > nucleocytoplasmic transport > Ran-activating protein (Ran-GAP) (7):
SEGI_37088, SEGI_00692, SEGI_05229, SEGI_04304, SEGI_15720, SEGI_07803, SEGI_16178

Protein translocation > nucleus > nucleocytoplasmic transport > Ran-activation accessory protein (RanBP1) (3):
SEGI_03585, SEGI_09334, SEGI_15146

Protein translocation > nucleus > nucleocytoplasmic transport > RanGDP-specific nuclear import factor (NTF2) (4):
SEGI_38775, SEGI_17106, SEGI_31983, SEGI_20943
